EMBL GEMs Devosia enhydra ATCC 23634, a genome-scale metabolic model of Devosia enhydra ATCC 23634: subsystems with one or two reactions
The model file names no subsystems; reactions are grouped by the subsystem or pathway that their identifiers have in BiGG, VMH, KEGG or MetaCyc, so a group may be only a fragment of its pathway.

1. 3-oxoadipyl-CoA thiolase, EC 2.3.1.174
   CoA + 3-Oxoadipyl-CoA → Acetyl-CoA + Succinyl-CoA  (cytosol)
   Genes: WP_072338861.1 or WP_072346798.1
Subsystem: Benzoate degradation

1. 5 carboxymethyl 2 hydroxymuconate delta isomerase, EC 5.3.3.10
   5-Carboxymethyl-2-hydroxymuconate → 5-Carboxy-2-oxohept-3-enedioate  (cytosol)
2. 2-hydroxyhepta-2,4-diene-1,7-dioate isomerase
   2-Hydroxyhepta-2-4-dienedioate ⇌ 2-Oxohept-3-ene-1,7-dioate  (cytosol)
   Genes: WP_072346477.1
Subsystem: Tyrosine metabolism

1. Phosphoacetylglucosamine mutase, EC 5.4.2.3
   N-Acetyl-D-glucosamine 6-phosphate ⇌ N-Acetyl-D-glucosamine 1-phosphate  (cytosol)
   Genes: WP_072341480.1
Subsystem: Aminosugars metabolism

1. Acetolactate decarboxylase, EC 4.1.1.5
   (S)-2-Acetolactate + H+ → CO2 + R Acetoin  (cytosol)
Subsystem: Carbohydrate Metabolism

1. Acyl-CoA dehydrogenase (hexanoyl-CoA), EC 1.3.1.44
   H+ + Trans-Hex-2-enoyl-CoA + NADH → Hexanoyl-CoA (n-C6:0CoA) + NAD+  (cytosol)
   Genes: WP_072341100.1
2. Fatty acid  CoA ligase  tetradecanoate
   ATP + CoA + Tetradecanoate (n-C14:0) → AMP + Diphosphate + Tetradecanoyl-CoA (n-C14:0CoA)  (cytosol)
   Genes: WP_072342744.1 or WP_084603359.1
Subsystem: Fatty Acid Degradation

1. Acetyl-CoA synthase (propionate), EC 6.2.1.17
   ATP + CoA + Propionate (n-C3:0) → AMP + Propanoyl-CoA + Diphosphate  (cytosol)
   Genes: WP_072340206.1
2. (S)-Methylmalonate semialdehyde:NAD+ oxidoreductase (CoA-propanoylating), EC 1.2.1.27
   CoA + NAD+ + (S)-Methylmalonate semialdehyde → CO2 + NADH + Propanoyl-CoA  (cytosol)
   Genes: WP_072342622.1
Subsystem: Propanoate metabolism

1. Phosphoribosylaminoimidazole carboxylase  ATP dependent
   5-amino-1-(5-phospho-D-ribosyl)imidazole + ATP + CO2 + H2O → 5-amino-1-(5-phospho-D-ribosyl)imidazole-4-carboxylate + ADP + 2 H+ + Phosphate  (cytosol)
   Genes: WP_072341037.1 and WP_072341039.1
Subsystem: Purine metabolism (De novo)

1. Phosphoribosylaminoimidazole carboxylase, EC 4.1.1.21
   5-amino-1-(5-phospho-D-ribosyl)imidazole + CO2 ⇌ 5-amino-1-(5-phospho-D-ribosyl)imidazole-4-carboxylate + H+  (cytosol)
   Genes: WP_072341037.1 and WP_072341039.1
Subsystem: IMP Biosynthesis

1. Adenosine 5'-phosphosulfate reductase;, EC 1.8.4.10
   Adenosine 5'-phosphosulfate + Reduced thioredoxin → AMP + 2 H+ + Sulfite + Oxidized thioredoxin  (cytosol)
   Genes: WP_072339925.1
2. Thiosulfate Reductase, EC 2.8.1.3
   2 Reduced glutathione + Thiosulfate ⇌ Oxidized glutathione + Hydrogen sulfide + Sulfite  (cytosol)
Subsystem: Sulfur metabolism

1. L-arginine transport via ABC system, EC 3.6.3.21
   ATP [cytosol] + H2O [cytosol] + L-Arginine [extracellular space] → ADP [cytosol] + L-Arginine [cytosol] + H+ [cytosol] + Phosphate [cytosol]
   Genes: WP_072340511.1 and WP_072340514.1 and WP_072341730.1 and WP_084603317.1
2. L-lysine transport via ABC system, EC 3.6.3.21
   ATP [cytosol] + H2O [cytosol] + L-Lysine [extracellular space] → ADP [cytosol] + H+ [cytosol] + L-Lysine [cytosol] + Phosphate [cytosol]
   Genes: WP_072340511.1 and WP_072340514.1 and WP_072341730.1 and WP_084603317.1
Subsystem: ATP-driven transport

1. Betaine-aldehyde dehydrogenase, EC 1.2.1.8
   Betaine aldehyde + H2O + NAD+ → Glycine betaine + 2 H+ + NADH  (cytosol)
   Genes: WP_072338461.1 or WP_072346878.1
Subsystem: Glycine, serine and threonine metabolism

1. Betaine-aldehyde dehydrogenase, EC 1.2.1.8
   Betaine aldehyde + H2O + NADP+ → Glycine betaine + 2 H+ + NADPH  (cytosol)
   Genes: WP_072338461.1
2. CHOLINE-SULFATASE-RXN, EC 3.1.6.6
   H2O + Choline sulfate → Choline + H+ + Sulfate  (cytosol)
   Genes: WP_084603187.1
Subsystem: Alternate Carbon and Nitrogen source, Amines and Polyamines Metabolism

1. R R  butanediol dehydrogenase, EC 1.1.1.4
   NAD+ + R R 2 3 Butanediol ⇌ H+ + NADH + R Acetoin  (cytosol)
   Genes: WP_072344972.1
2. HCO3 equilibration reaction, EC 4.2.1.1
   CO2 + H2O ⇌ H+ + Bicarbonate  (cytosol)
   Genes: WP_072343385.1 (can also be spontaneous)
Subsystem: Butanoate metabolism

1. Choline dehydrogenase, EC 1.1.1.1
   Choline + NAD+ → Betaine aldehyde + H+ + NADH  (cytosol)
   Genes: WP_072342495.1 or WP_072346879.1
2. D amino acid oxidase, EC 1.4.3.3
   D-Alanine + H2O + O2 → Hydrogen peroxide + Ammonium + Pyruvate  (cytosol)
   Genes: WP_072343869.1
Subsystem: Other Amino Acid Metabolism

1. Dihydroneopterin aldolase
   Dihydroneopterin → Glycolaldehyde + 2 Amino 4 hydroxy 6 hydroxymethyl 7 8 dihydropteridine  (cytosol)
   Genes: WP_072339440.1
2. Dihydropteroate synthase
   4-Aminobenzoate + 2 Amino 4 hydroxy 6 hydroxymethyl 7 8 dihydropteridine → Dihydropteroate + H2O  (cytosol)
   Genes: WP_084603390.1
Subsystem: Folate biosynthesis

1. GTP cyclohydrolase II
   GTP + 3 H2O → Formate + 2 H+ + Diphosphate + 2 5 Diamino 6 hydroxy 4 5 phosphoribosylamino pyrimidine  (cytosol)
   Genes: WP_072338857.1
2. Diaminohydroxyphosphoribosylaminopyrimidine deaminase
   H+ + H2O + 2 5 Diamino 6 hydroxy 4 5 phosphoribosylamino pyrimidine → 5-Amino-6-(5'-phosphoribosylamino)uracil + Ammonium  (cytosol)
   Genes: WP_072338771.1
Subsystem: Riboflavin metabolism

1. 3-hydroxyacyl-CoA dehydratase (3-hydroxyisobutyryl-CoA) (mitochondria), EC 4.2.1.17
   H2O + 2-Methylprop-2-enoyl-CoA → (S)-3-Hydroxyisobutyryl-CoA  (cytosol)
Subsystem: Valine, leucine and isoleucine degradation

1. D Fructose 1 phosphate D glyceraldehyde 3 phosphate lyase, EC 4.1.2.13
   D-Fructose 1-phosphate ⇌ Dihydroxyacetone phosphate + D-Glyceraldehyde  (cytosol)
   Genes: WP_072342531.1
2. Mannose 1 phosphate guanylyltransferase, EC 2.7.7.13
   GTP + H+ + D-Mannose 1-phosphate → GDP-D-mannose + Diphosphate  (cytosol)
   Genes: WP_072341867.1
Subsystem: Fructose and mannose metabolism

1. FMN dependent monooxygenase  taurine
   O2 + Taurine + Flavin mononucleotide reduced → FMN + H+ + H2O + Sulfite + Aminoacetaldehyde  (cytosol)
2. Sulfite reductase  NADPH2, EC 1.8.1.2
   4 H+ + 3 NADPH + Sulfite → 3 H2O + Hydrogen sulfide + 3 NADP+  (cytosol)
Subsystem: Phosphate and sulfur

1. GADktpp, EC 1.1.99.3
   FAD [cytosol] + D-Gluconate [periplasm] ⇌ FADH2 [cytosol] + 2-Dehydro-D-gluconate [periplasm]
Subsystem: Glycolysis

1. D-galactarte transport via proton symport, reversible
   D-Galactarate [extracellular space] + H+ [extracellular space] ⇌ D-Galactarate [cytosol] + H+ [cytosol]
Subsystem: Putative Transporters

1. Glyoxalase I; Ni-dependent, EC 4.4.1.5
   (R)-S-Lactoylglutathione ⇌ Reduced glutathione + Methylglyoxal  (cytosol)
   Genes: WP_072339097.1
Subsystem: Calvin cycle/Pentose phosphate pathway

1. Gnnuc, EC 3.2.2.8
   Guanosine + H2O → Guanine + D-Ribose  (cytosol)
   Genes: WP_072346089.1
Subsystem: Purine metabolism

1. Ferredoxin NADPH linked hydrogenase
   2 H2 + NADP+ + Ferredoxin (oxidized form 4:2) ⇌ 3 H+ + NADPH + Ferredoxin (reduced form 4:2)  (cytosol)
Subsystem: Energy Metabolism

1. Isocitrate dehydrogenase (NAD), EC 1.1.1.41
   Isocitrate + NAD+ ⇌ 2-Oxoglutarate + CO2 + NADH  (cytosol)
   Genes: WP_072343979.1
Subsystem: Citrate cycle (TCA cycle)

1. Potassium transport out via proton antiport
   Potassium [cytosol] + H+ [extracellular space] → H+ [cytosol] + Potassium [extracellular space]
   Genes: WP_072344249.1 or WP_072344258.1 or WP_072345093.1 or WP_072345099.1 or WP_072345102.1 or WP_084603588.1
Subsystem: Channel-type facilitator

1. Alpha glucosidase, EC 3.2.1.20
   H2O + Maltose → 2 D-Glucose  (cytosol)
   Genes: WP_072346300.1 or WP_084603686.1
Subsystem: Starch and sucrose metabolism

1. Myo Inositol 1 phosphate synthase, EC 5.5.1.4
   D-Glucose 6-phosphate → 1D-myo-Inositol 1-phosphate  (cytosol)
   Genes: WP_072345345.1
Subsystem: Inositol phosphate metabolism

1. Methylmalonate-semialdehyde dehydrogenase (malonic semialdehyde), EC 1.2.1.27
   CoA + Malonate semialdehyde + NAD+ → Acetyl-CoA + CO2 + NADH  (cytosol)
   Genes: WP_072342622.1
Subsystem: Inositol Metabolism

1. NAPRTase, EC 2.4.2.11
   H+ + Nicotinate + 5-Phospho-alpha-D-ribose 1-diphosphate → Nicotinate D-ribonucleotide + Diphosphate  (cytosol)
   Genes: WP_072346463.1
Subsystem: Nicotinate and nicotinamide metabolism

1. Ammomnium proton dissociation
   H+ + Ammonia ⇌ Ammonium  (cytosol)
   Genes: none (spontaneous)
Subsystem: Other

1. Nucleoside-triphosphatase (ATP), EC 3.6.4.9
   ATP + H2O → ADP + H+ + Phosphate  (cytosol)
   Genes: WP_072340939.1 or WP_072342968.1 or WP_072346722.1
2. ATP maintenance requirement, EC 3.6.1.15, 3.6.1.3, 3.6.1.5
   ATP + H2O → ADP + H+ + Phosphate  (cytosol)
   Genes: none (spontaneous)
Subsystem: Biomass and maintenance functions

1. Ornithine transport via ABC system, EC 3.6.3.21
   ATP [cytosol] + H2O [cytosol] + Ornithine [extracellular space] → ADP [cytosol] + H+ [cytosol] + Ornithine [cytosol] + Phosphate [cytosol]
   Genes: WP_072340511.1 and WP_072340514.1 and WP_072341730.1 and WP_084603317.1
Subsystem: ORN transport

1. Oxalate decarboxylase, EC 4.1.1.2
   H+ + Oxalate → CO2 + Formate  (cytosol)
   Genes: WP_072341990.1
Subsystem: Photorespiration/Glyoxylate Degredation

1. Phenylacetic acid transport via outer membrane porin
   Phenylacetic acid [extracellular space] ⇌ Phenylacetic acid [periplasm]
   Genes: WP_072339748.1
Subsystem: Aromatic Acid Breakdown

1. Pyruvate dehydrogenase (lipoamide), EC 1.2.4.1
   H+ + Pyruvate + Lipoamide → CO2 + S-Acetyldihydrolipoamide  (cytosol)
   Genes: WP_072339378.1
2. Pyruvate dehydrogenase (dihydrolipoamide) reversible, EC 2.3.1.12
   CoA + S-Acetyldihydrolipoamide ⇌ Acetyl-CoA + Dihydrolipoamide  (cytosol)
   Genes: WP_072344171.1
Subsystem: Gluconeogenesis

1. Polyphosphate kinase
   ATP + Diphosphate → ADP + Inorganic triphosphate  (cytosol)
   Genes: WP_072341491.1 or WP_072346350.1
2. Polyphosphate kinase
   ATP + Phosphate → ADP + Diphosphate  (cytosol)
   Genes: WP_072346350.1
Subsystem: Respiration

1. 4'-Phosphopantothenate:L-cysteine ligase, EC 6.3.2.5
   D-4'-Phosphopantothenate + ATP + L-Cysteine → N-((R)-4-Phosphopantothenoyl)-L-cysteine + AMP + H+ + Diphosphate  (cytosol)
   Genes: WP_072346085.1
Subsystem: CoA Biosynthesis

1. Pyridoxine oxidase, EC 1.4.3.5
   O2 + Pyridoxine → Hydrogen peroxide + Pyridoxal  (cytosol)
   Genes: WP_072345370.1
Subsystem: Vitamin B6 metabolism

1. Pyridoxal oxidase, EC 1.4.3.5
   2 Hydrogen peroxide + Pyridoxamine → 2 H2O + Ammonium + 0.5 O2 + Pyridoxal  (cytosol)
   Genes: WP_072345370.1
Subsystem: Pyridoxine Metabolism

1. Ribitol transport in via proton symporter
   H+ [extracellular space] + Ribitol [extracellular space] → H+ [cytosol] + Ribitol [cytosol]
2. Ribitol dehydrogenase, EC 1.1.1.56
   NAD+ + Ribitol ⇌ H+ + NADH + D-Ribulose  (cytosol)
Subsystem: Pentose and glucuronate interconversions

1. Serine-pyruvate aminotransferase, EC 2.6.1.51
   Pyruvate + L-Serine ⇌ L-Alanine + Hydroxypyruvate  (cytosol)
   Genes: WP_072340649.1 or WP_072344764.1
Subsystem: Alanine, aspartate and glutamate metabolism

1. Succinyl-coA reductase (NADPH), EC 1.2.1.76
   H+ + NADPH + Succinyl-CoA ⇌ CoA + NADP+ + Succinic semialdehyde  (cytosol)
   Genes: WP_072345344.1
Subsystem: Oxidoreduction of electron transfer metabolites

1. Succinate transport via ABC system
   ATP [cytosol] + H2O [cytosol] + Succinate [extracellular space] → ADP [cytosol] + H+ [cytosol] + Phosphate [cytosol] + Succinate [cytosol]
   Genes: WP_072341964.1
Subsystem: SUCC transport

1. Succinate:fumarate antiporter
   Succinate [cytosol] + Fumarate [extracellular space] ⇌ Fumarate [cytosol] + Succinate [extracellular space]
Subsystem: FUM transport

1. Hydrogen peroxide reductase (thioredoxin), EC 1.11.1.16
   Hydrogen peroxide + Reduced thioredoxin → 2 H2O + Oxidized thioredoxin  (cytosol)
   Genes: (WP_072341860.1 and WP_084603403.1) or (WP_072343906.1 and WP_084603403.1)
Subsystem: Cofactor and Prosthetic Group Metabolism

1. Tryptophan transaminase, EC 2.6.1.27
   2-Oxoglutarate + L-Tryptophan ⇌ L-Glutamate + Indolepyruvate  (cytosol)
   Genes: WP_072338432.1 or WP_072339785.1 or WP_072345125.1
Subsystem: Tryptophan metabolism

1. UDP-N-acetyl-D-glucosamine 2-epimerase (Hydrolysis), EC 5.1.3.7
   H2O + UDP-N-acetyl-D-glucosamine → N-Acetyl-D-mannosamine + H+ + UDP  (cytosol)
   Genes: WP_084603669.1
Subsystem: Aminosugar metabolism

1. Urease, EC 3.5.1.5
   2 H+ + H2O + Urea → CO2 + 2 Ammonium  (cytosol)
   Genes: (WP_072340142.1 and WP_072340146.1 and WP_072340152.1) or (WP_072340142.1 and WP_072340146.1 and WP_072340152.1 and WP_072340162.1 and WP_072340166.1 and WP_072341674.1 and WP_084603293.1)
Subsystem: UREA CYCLE

1. Urea transport via ABC system (periplasm)
   ATP [cytosol] + H2O [cytosol] + Urea [periplasm] → ADP [cytosol] + H+ [cytosol] + Phosphate [cytosol] + Urea [cytosol]
   Genes: WP_072340133.1 and WP_072340137.1 and WP_072340139.1 and WP_072340141.1 and WP_072344088.1
Subsystem: Transport, ABC system

1. Toluene monooxygenase  pWW0, EC 1.14.13, 1.14.13.
   H+ + NADH + O2 + Toluene → H2O + NAD+ + Benzyl alcohol  (cytosol)
Subsystem: Aromatic Compounds Degradation, Toluene Pathway